Protein biosynthesis > ribosome biogenesis > large ribosomal subunit (LSU) > LSU processome > pre-60S ribosomal subunit nuclear export > ATP-dependent export factor (MDN1)
Tripterygium wilfordii, MapMan bin assignment (PLAZA 5.0)

Identifier: 17.1.2.2.2.4
Parent bin: Protein biosynthesis > ribosome biogenesis > large ribosomal subunit (LSU) > LSU processome > pre-60S ribosomal subunit nuclear export

Genes assigned to this bin (1):
- TWI09G1355
